Organism: Flavobacterium sufflavum. Proteins placed by automatic annotation (unreviewed entries).

Sub-pathway: UMP from uridine
Step 1 of 1: uridine/cytidine kinase (EC 2.7.1.48). Genes: EOD40_07500 (A0A3S2XJP6)
  uridine + ATP = UMP + ADP + H(+) [RHEA:16825]
  cytidine + ATP = CMP + ADP + H(+) [RHEA:24674]

Pathway: UMP biosynthesis via salvage pathway (pyrimidine metabolism) in Flavobacterium sufflavum.
